Selenocysteinyl-tRNA(Sec) biosynthesis in Rossellomorea aquimaris

Class: Aminoacyl-tRNA biosynthesis. Proteins placed by automatic annotation (unreviewed entries).

Sub-pathway: L-seryl-tRNA(Sec) from L-serine and tRNA(Sec)
Step 1 of 1: serine--tRNA ligase (EC 6.1.1.11). Genes: serS (BHE18_22200, A0A1J6W207)
  tRNA(Sec) + L-serine + ATP = L-seryl-tRNA(Sec) + AMP + diphosphate + H(+) [RHEA:42580]
  tRNA(Ser) + L-serine + ATP = L-seryl-tRNA(Ser) + AMP + diphosphate + H(+) [RHEA:12292]

Sub-pathway: selenocysteinyl-tRNA(Sec) from L-seryl-tRNA(Sec) (bacterial route)
Step 1 of 1: L-seryl-tRNA(Sec) selenium transferase (EC 2.9.1.1). Genes: selA (BHE18_04555, A0A1J6X1A5)
  L-seryl-tRNA(Sec) + selenophosphate + H(+) = L-selenocysteinyl-tRNA(Sec) + phosphate [RHEA:22728]
